Organism: Allium sativum
Source: MapMan bin assignment (PLAZA 5.0)

Genes assigned to this bin (1):
- Asa7G00820

MapMan bin: Lipid metabolism > fatty acid biosynthesis > endoplasmic reticulum-localized fatty acid elongase (FAE) system > fatty acid elongation complex > enoyl-CoA reductase (ECR)
Identifier: 5.1.6.1.3
Parent bin: Lipid metabolism > fatty acid biosynthesis > endoplasmic reticulum-localized fatty acid elongase (FAE) system > fatty acid elongation complex
